A KEGG organism pathway
Organism: Gardnerella vaginalis HMP9231 (Prokaryotes > Bacteria > Actinomycetota > Gardnerella)
Derived from the reference map by orthology, which does not show that the pathway is active here.

Genes:
* rnc (HMPREF9231_0406): ribonuclease III [K03685; EC 3.1.26.3]
* HMPREF9231_0631: exonuclease [K13288; EC 3.1.-.-]

The pathway described above: Ribosome biogenesis in eukaryotes - Gardnerella vaginalis HMP9231
KEGG pathway gvh03008
Class: Genetic Information Processing > Translation

Ribosomes are the cellular factories responsible for making proteins. In eukaryotes, ribosome biogenesis involves the production and correct assembly of four rRNAs and about 80 ribosomal proteins. It requires hundreds of factors not present in the mature particle. In the absence of these proteins, ribosome biogenesis is stalled and cell growth is terminated even under optimal growth conditions. The primary pre-rRNA transcript is assembled into the 90S pre-ribosome, which contains both 40S and 60S assembly factors. Within this complex, the pre-rRNA is cleaved. pre-60S ribosomes are subjected to several sequential processing steps in the nucleoplasm involving numerous assembly intermediates before it is exported to the cytoplasm and matured into the 60S ribosomal subunit. The pre-40S ribosome is matured to the small ribosomal subunit in the cytoplasm by cleavage.
